Organism: Gallaecimonas mangrovi HK-28, genome GCF_003367375.1 (Gammaproteobacteria); 21 of 21 orthologous groups of one pathway present.

- RpsA, Ribosomal protein S1 (COG0539): DW350_RS10065 (WP_115718743.1, 557 aa)
- RpsB, Ribosomal protein S2 (COG0052): DW350_RS05710 (WP_115717953.1, 240 aa)
- RpsC, Ribosomal protein S3 (COG0092): DW350_RS01410 (WP_115717141.1, 228 aa)
- RpsD, Ribosomal protein S4 or related protein (COG0522): DW350_RS01500 (WP_115717158.1, 206 aa)
- RpsE, Ribosomal protein S5 (COG0098): DW350_RS01465 (WP_115717152.1, 166 aa)
- RpsF, Ribosomal protein S6 (COG0360): DW350_RS02780 (WP_115717390.1, 133 aa)
- RpsG, Ribosomal protein S7 (COG0049): DW350_RS01360 (WP_115717134.1, 156 aa)
- RpsH, Ribosomal protein S8 (COG0096): DW350_RS01450 (WP_115717149.1, 130 aa)
- RpsI, Ribosomal protein S9 (COG0103): DW350_RS16620 (WP_115720010.1, 130 aa)
- RpsJ, Ribosomal protein S10 (COG0051): DW350_RS01375 (WP_008486823.1, 103 aa)
- RpsK, Ribosomal protein S11 (COG0100): DW350_RS01495 (WP_115717157.1, 129 aa)
- RpsL, Ribosomal protein S12 (COG0048): DW350_RS01355 (WP_008486781.1, 124 aa)
- RpsM, Ribosomal protein S13 (COG0099): DW350_RS01490 (WP_115717156.1, 118 aa)
- RpsN, Ribosomal protein S14 (COG0199): DW350_RS01445 (WP_115717148.1, 101 aa)
- RpsO, Ribosomal protein S15P/S13E (COG0184): DW350_RS13215 (WP_115719381.1, 89 aa)
- RpsP, Ribosomal protein S16 (COG0228): DW350_RS14010 (WP_115720645.1, 80 aa)
- RpsQ, Ribosomal protein S17 (COG0186): DW350_RS01425 (WP_115717144.1, 86 aa)
- RpsR, Ribosomal protein S18 (COG0238): DW350_RS02790 (WP_008486569.1, 75 aa)
- RpsS, Ribosomal protein S19 (COG0185): DW350_RS01400 (WP_008486816.1, 92 aa)
- RpsT, Ribosomal protein S20 (COG0268): DW350_RS02865 (WP_115717405.1, 86 aa)
- RpsU, Ribosomal protein S21 (COG0828): DW350_RS03995 (WP_115717632.1, 71 aa)

Pathway or system: Ribosome 30S subunit.
